Aromatic Compound degradation in Holophaga foetida DSM 6591
Subsystem of EMBL GEMs Holophaga foetida DSM 6591, a genome-scale metabolic model of Holophaga foetida DSM 6591. It holds 5 reactions and 2 genes.
The model file names no subsystems; reactions are grouped by the subsystem or pathway that their identifiers have in BiGG, VMH, KEGG or MetaCyc, so a group may be only a fragment of its pathway.

1. Benzyl alcohol dehydrogenase (BZALDH), EC 1.1.1.90
   Nicotinamide adenine dinucleotide + Benzyl alcohol <-> H+ + Nicotinamide adenine dinucleotide - reduced + Benzaldehyde  (cytosol)
   Genes: WP_005036516.1

2. Benzaldehyde dehydrogenase (BZDH), EC 1.2.1.29
   H2O + Nicotinamide adenine dinucleotide + Benzaldehyde -> 2 H+ + Nicotinamide adenine dinucleotide - reduced + Benzoate  (cytosol)
   Genes: WP_005037544.1

3. P-cresol transport vis diffusion (extra-organism to periplasm) (CREStex)
   P-Cresol [periplasm] <-> P-Cresol [extracellular space]

4. P-cresol methylhydroxylase (membrane bound, enzyme) (PCMEH2pp)
   H2O + P-Cresol + 2 Periplasmic cytochromes c type oxidized -> 2 H+ + 4-Hydroxy-benzyl alcohol + 2 Periplasmic cytochromes c type - reduced  (periplasm)

5. VNDH 2 (VNDH_2), EC 1.2.1.64
   H2O + Nicotinamide adenine dinucleotide + 4-Hydroxybenzaldehyde -> 4-Hydroxybenzoate + 2 H+ + Nicotinamide adenine dinucleotide - reduced  (cytosol)
   Genes: WP_005037544.1